Organism: Gordonia lacunae. Proteins placed by automatic annotation (unreviewed entries).

Sub-pathway: CO(2) and NH(3) from urea (urease route)
Step 1 of 1: urease (EC 3.5.1.5). Genes: ureC (CA982_17620, A0A243Q7C7), ureB (CA982_17615, A0A243Q7D0), ureA (CA982_17610, A0A243QA02), ureB (CA982_02900, A0A243QG13), ureC (CA982_02895, A0A243QG23)
  urea + 2 H2O + H(+) = hydrogencarbonate + 2 NH4(+) [RHEA:20557]

Pathway: urea degradation (nitrogen metabolism) in Gordonia lacunae.
